S-adenosyl-L-methionine biosynthesis in Phanerochaete carnosa HHB-10118-sp

Class: Amino-acid biosynthesis. Proteins placed by automatic annotation (unreviewed entries).

Other members. Genes: PHACADRAFT_258235 (K5W634)
